Transport of Mature Transcript to Cytoplasm

Organism: Xenopus tropicalis
Source: Reactome R-XTR-72202; GO: mRNA export from nucleus (GO:0006406)

Inferred computationally, by protein orthology, from the curated human pathway; names of forms and residue numbers follow that pathway's proteins.

Parent pathway: Processing of Capped Intron-Containing Pre-mRNA
Sub-pathways:
- Transport of Mature mRNA derived from an Intron-Containing Transcript

Members (sub-pathways included) (35): aaas, alyref, casc3, eif4a3, gle1, ncbp1, ncbp2, ndc1, nup107, nup133, nup153, nup155, nup188, nup205, nup214, nup35, nup37, nup42, nup43, nup50, nup54, nup58, nup62, nup85, nup88, nup93, nup98, nxt2, rae1, ranbp2, rbm8a, sec13, seh1l, tpr, upf3b